UMP biosynthesis via de novo pathway in Methanothermobacter tenebrarum

Class: Pyrimidine metabolism. Proteins placed by automatic annotation (unreviewed entries).

Sub-pathway: (S)-dihydroorotate from bicarbonate
Step 1 of 3: carbamoyl-phosphate synthase (glutamine-hydrolyzing) (EC 6.3.5.5); glutaminase (EC 3.5.1.2). Genes: carA (DPC56_03060, A0A328P9P5)
  hydrogencarbonate + L-glutamine + 2 ATP + H2O = carbamoyl phosphate + L-glutamate + 2 ADP + phosphate + 2 H(+) [RHEA:18633]
  L-glutamine + H2O = L-glutamate + NH4(+) [RHEA:15889]
Step 1 of 3: carbamoyl-phosphate synthase (glutamine-hydrolyzing) (EC 6.3.5.5); carbamoyl-phosphate synthase (ammonia) (EC 6.3.4.16). Genes: carB (DPC56_03065, A0A328P9M5)
  hydrogencarbonate + L-glutamine + 2 ATP + H2O = carbamoyl phosphate + L-glutamate + 2 ADP + phosphate + 2 H(+) [RHEA:18633]
  hydrogencarbonate + NH4(+) + 2 ATP = carbamoyl phosphate + 2 ADP + phosphate + 2 H(+) [RHEA:18029]
Step 2 of 3: aspartate carbamoyltransferase (EC 2.1.3.2). Genes: pyrB (DPC56_05495, A0A328PCF5)
  carbamoyl phosphate + L-aspartate = N-carbamoyl-L-aspartate + phosphate + H(+) [RHEA:20013]
Step 3 of 3: dihydroorotase (EC 3.5.2.3). Genes: pyrC (DPC56_01690, A0A328P9Z7)
  (S)-dihydroorotate + H2O = N-carbamoyl-L-aspartate + H(+) [RHEA:24296]

Sub-pathway: UMP from orotate
Step 1 of 2: orotate phosphoribosyltransferase (EC 2.4.2.10). Genes: pyrE (DPC56_00055, A0A328PK57)
  orotidine 5'-phosphate + diphosphate = orotate + 5-phospho-alpha-D-ribose 1-diphosphate [RHEA:10380]
Step 2 of 2: orotidine-5'-phosphate decarboxylase (EC 4.1.1.23). Genes: pyrF (DPC56_01200, A0A328PKN9)
  orotidine 5'-phosphate + H(+) = UMP + CO2 [RHEA:11596]

Not placed at a step:
Member. Genes: pyrD (DPC56_02080, A0A328PB72)
  (S)-dihydroorotate + A = orotate + AH2 [RHEA:18073]
